# Nutrient uptake > nitrogen assimilation > nitrate assimilation > nitrate reductase

Organism: Brassica oleracea
Source: MapMan bin assignment (PLAZA 5.0)

Genes assigned to this bin (3):
- BolC6t38246H
- BolC6t40193H
- BolC2t09525H

Identifier: 25.1.3.1
Parent bin: Nutrient uptake > nitrogen assimilation > nitrate assimilation
